A KEGG organism pathway
Organism: Pelagerythrobacter marinus (Prokaryotes > Bacteria > Alphaproteobacteria > Pelagerythrobacter)
The steps and any description are KEGG's general ones. This genome's genes are matched to them by orthology.
Only part of this genome's gene assignments is listed here.

Reaction sequence 1:
(1) Phosphoenolpyruvate + CO2 => Oxaloacetate. Orthophosphate + Oxaloacetate <=> H2O + Phosphoenolpyruvate + CO2 (R00345, EC 4.1.1.31). Catalysed by phosphoenolpyruvate carboxylase: NCF86_01410.
(2) Oxaloacetate => (S)-Malate. (S)-Malate + NAD+ <=> Oxaloacetate + NADH + H+ (R00342, EC 1.1.1.37). Catalysed by malate dehydrogenase: mdh (NCF86_07295), mdh (NCF86_15240).

Reaction sequence 2:
(1) (S)-Malate <=> Pyruvate + CO2. (S)-Malate + NADP+ <=> Pyruvate + CO2 + NADPH + H+ (R00216, EC 1.1.1.40). Catalysed by malate dehydrogenase (oxaloacetate-decarboxylating)(NADP+): NCF86_11820.
(2) Pyruvate => Phosphoenolpyruvate. ATP + Pyruvate + Orthophosphate <=> AMP + Phosphoenolpyruvate + Diphosphate (R00206, EC 2.7.9.1). Catalysed by pyruvate, orthophosphate dikinase: ppdK (NCF86_05295).

Reaction sequence 3 (genes listed for only part of it):
(1) CO2 + D-Ribulose 1,5-bisphosphate => 3-Phospho-D-glycerate. Reaction R00024.
(2) 3-Phospho-D-glycerate => 3-Phospho-D-glyceroyl phosphate. ATP + 3-Phospho-D-glycerate <=> ADP + 3-Phospho-D-glyceroyl phosphate (R01512, EC 2.7.2.3). Catalysed by phosphoglycerate kinase: NCF86_06175, pgk (NCF86_16640).
(3) 3-Phospho-D-glyceroyl phosphate => D-Glyceraldehyde 3-phosphate. D-Glyceraldehyde 3-phosphate + Orthophosphate + NAD+ <=> 3-Phospho-D-glyceroyl phosphate + NADH + H+ (R01061, EC 1.2.1.12). Catalysed by glyceraldehyde 3-phosphate dehydrogenase (phosphorylating): gap (NCF86_06180).
(4) D-Glyceraldehyde 3-phosphate <=> Glycerone phosphate (R01015, EC 5.3.1.1). Catalysed by triosephosphate isomerase (TIM): tpiA (NCF86_03205).
(5) D-Glyceraldehyde 3-phosphate + Glycerone phosphate => D-Fructose 1,6-bisphosphate. D-Fructose 1,6-bisphosphate <=> Glycerone phosphate + D-Glyceraldehyde 3-phosphate (R01068, EC 4.1.2.13). Catalysed by fructose-bisphosphate aldolase, class I: NCF86_06165; fructose-bisphosphate aldolase, class II: fbaA (NCF86_16645).
(6) D-Fructose 1,6-bisphosphate => D-Fructose 6-phosphate. D-Fructose 1,6-bisphosphate + H2O <=> D-Fructose 6-phosphate + Orthophosphate (R00762, EC 3.1.3.11). Catalysed by fructose-1,6-bisphosphatase II / sedoheptulose-1,7-bisphosphatase: glpX (NCF86_12215).
(7) D-Fructose 6-phosphate + D-Glyceraldehyde 3-phosphate <=> D-Erythrose 4-phosphate + D-Xylulose 5-phosphate (R01067, EC 2.2.1.1). Catalysed by transketolase: tkt (NCF86_06185), tkt (NCF86_16605).
(8) D-Erythrose 4-phosphate + Glycerone phosphate => Sedoheptulose 1,7-bisphosphate. Sedoheptulose 1,7-bisphosphate <=> Glycerone phosphate + D-Erythrose 4-phosphate (R01829, EC 4.1.2.13). Catalysed by fructose-bisphosphate aldolase, class I: NCF86_06165; fructose-bisphosphate aldolase, class II: fbaA.
(9) From the product of step 7: D-Erythrose 4-phosphate + D-Fructose 6-phosphate => Sedoheptulose 7-phosphate + D-Glyceraldehyde 3-phosphate. Sedoheptulose 7-phosphate + D-Glyceraldehyde 3-phosphate <=> D-Erythrose 4-phosphate + D-Fructose 6-phosphate (R08575, EC 2.2.1.2). Catalysed by transaldolase: fsa (NCF86_02490).
(10) From the product of step 8: Sedoheptulose 1,7-bisphosphate => Sedoheptulose 7-phosphate. Sedoheptulose 1,7-bisphosphate + H2O <=> Sedoheptulose 7-phosphate + Orthophosphate (R01845, EC 3.1.3.11, 3.1.3.37). Catalysed by fructose-1,6-bisphosphatase II / sedoheptulose-1,7-bisphosphatase: glpX.
(11) Sedoheptulose 7-phosphate + D-Glyceraldehyde 3-phosphate <=> D-Ribose 5-phosphate + D-Xylulose 5-phosphate (R01641, EC 2.2.1.1). Catalysed by transketolase: tkt.
(12) D-Ribose 5-phosphate <=> D-Ribulose 5-phosphate (R01056, EC 5.3.1.6). Catalysed by ribose 5-phosphate isomerase A: rpiA (NCF86_16695); ribose 5-phosphate isomerase B: rpiB (NCF86_05085).
(13) From the product of step 11: D-Xylulose 5-phosphate => D-Ribulose 5-phosphate. D-Ribulose 5-phosphate <=> D-Xylulose 5-phosphate (R01529, EC 5.1.3.1). Catalysed by ribulose-phosphate 3-epimerase: rpe (NCF86_13240).
(14) D-Ribulose 5-phosphate => D-Ribulose 1,5-bisphosphate. Reaction R01523.

Further reactions:
Oxaloacetate => Phosphoenolpyruvate. ATP + Oxaloacetate <=> ADP + Phosphoenolpyruvate + CO2 (R00341, EC 4.1.1.49). Catalysed by phosphoenolpyruvate carboxykinase (ATP): NCF86_07630.

This pathway is Carbon fixation in photosynthetic organisms - Pelagerythrobacter marinus.
KEGG pathway pmas00710
Class: Metabolism > Energy metabolism

Modules complete in this genome:
CAM (Crassulacean acid metabolism), dark (M00168)
CAM (Crassulacean acid metabolism), light (M00169)
